Clusters of the STRING functional association network
Organism: Streptomyces niveus
Each line gives the genes, then the name.

AQU65158.1, AQU65160.1, AQU65161.1, AQU70565.1, AQU65166.1, AQU68733.1, AQU68734.1, AQU68735.1, AQU68736.1, AQU70495.1 -> Mixed, incl. Sialidase, and Ectoine catabolic process
AQU68733.1, AQU68734.1, AQU68735.1, AQU68736.1, AQU70495.1 -> Mixed, incl. Alpha/Beta hydrolase fold
AQU65158.1, AQU65160.1, AQU65161.1, AQU70565.1, AQU65166.1 -> Mixed, incl. Sialidase, and Ectoine catabolic process
AQU70538.1, AQU70700.1, AQU65938.1, AQU66731.1, AQU66732.1, AQU67257.1, AQU67850.1, AQU67851.1, BBN63_21265, AQU71186.1, AQU70310.1, AQU70344.1, AQU70438.1 -> Mixed, incl. Peptidoglycan muralytic activity, and Chondroitin AC/alginate lyase
AQU70700.1, AQU65938.1, AQU66731.1, AQU66732.1, AQU67257.1, AQU70310.1 -> Mixed, incl. Chondroitin AC/alginate lyase, and Ami_2
AQU70538.1, AQU67850.1, AQU67851.1, BBN63_21265, AQU71186.1, AQU70438.1 -> Mixed, incl. Chlorocyclohexane and chlorobenzene degradation, and Concanavalin A-like lectin/glucanases superfamily
AQU66974.1, AQU67292.1, AQU70914.1, AQU68473.1, rph, AQU68534.1, AQU68535.1, AQU70353.1, AQU70354.1, AQU70355.1 -> Mixed, incl. Carbohydrate kinase, and 3-5-exoribonuclease activity
AQU65406.1, AQU65409.1, AQU66046.1, AQU66056.1, AQU66057.1, AQU70722.1, AQU66059.1, AQU66060.1, BBN63_07170, AQU66062.1, AQU66063.1, AQU66065.1, AQU66066.1, AQU66067.1, AQU66068.1, AQU66069.1, AQU66070.1, AQU66071.1, AQU70723.1, AQU67025.1, AQU67026.1, AQU67027.1, AQU67028.1, AQU67029.1, AQU67440.1, AQU67441.1, AQU68351.1, AQU69696.1, AQU69729.1 -> Mostly uncharacterized, incl. Bacteriophage T4, Gp19, tail tube, and LysM domain
AQU66056.1, AQU66057.1, AQU70722.1, AQU66059.1, AQU66060.1, BBN63_07170, AQU66062.1, AQU66063.1, AQU66065.1, AQU66066.1, AQU66067.1, AQU66068.1, AQU66069.1, AQU66070.1, AQU66071.1, AQU69729.1 -> Mostly uncharacterized, incl. Bacteriophage T4, Gp19, tail tube, and LysM domain
BBN63_07170, AQU66062.1, AQU66063.1, AQU66065.1, AQU66066.1, AQU66067.1, AQU66068.1, AQU66069.1, AQU66070.1, AQU66071.1 -> Mixed, incl. Bacteriophage T4, Gp19, tail tube, and LysM domain
BBN63_07170, AQU66065.1, AQU66066.1, AQU66069.1, AQU66070.1 -> Mixed, incl. Bacteriophage T4, Gp19, tail tube, and LysM domain
AQU66974.1, AQU67292.1, AQU70914.1, AQU68473.1, AQU70355.1 -> Mixed, incl. Carbohydrate kinase, and Peptidase S1C
AQU65409.1, AQU67025.1, AQU67026.1, AQU67027.1, AQU67028.1, AQU67029.1, AQU69696.1 -> Mixed, incl. RNA ligase, and Cyclic phosphodiesterase
AQU64983.1, BBN63_01425, AQU65124.1, AQU70602.1, AQU65826.1, AQU65974.1, AQU70713.1, AQU66096.1, AQU67348.1, AQU67349.1, AQU67350.1, AQU67351.1, AQU67446.1, AQU70936.1, AQU67731.1, AQU67732.1, AQU70986.1, AQU68120.1, AQU71207.1, AQU69022.1, AQU69023.1, AQU69024.1, AQU69370.1, AQU70478.1 -> Mostly uncharacterized, incl. ASCH domain, and HEAT repeats
AQU64983.1, AQU70602.1, AQU65826.1, AQU65974.1, AQU70713.1, AQU66096.1, AQU67731.1, AQU67732.1, AQU70986.1, AQU68120.1, AQU71207.1, AQU69022.1, AQU69023.1, AQU69024.1, AQU69370.1, AQU70478.1 -> Mostly uncharacterized, incl. HEAT repeats, and Glycosyltransferase RgtA/B/C/D-like
AQU64983.1, AQU70602.1, AQU65826.1, AQU65974.1, AQU70713.1, AQU66096.1, AQU67731.1, AQU67732.1, AQU70986.1, AQU68120.1, AQU70478.1 -> Mostly uncharacterized, incl. HEAT repeats, and Glycosyltransferase RgtA/B/C/D-like
AQU64983.1, AQU65826.1, AQU67731.1, AQU68120.1, AQU70478.1 -> Mixed, incl. HEAT repeats, and Triglyceride lipase activity
AQU71207.1, AQU69022.1, AQU69023.1, AQU69024.1, AQU69370.1 -> Mixed, incl. SMAD/FHA domain superfamily, and Oxidoreductase family, NAD-binding Rossmann fold
AQU65366.1, AQU65367.1, AQU65368.1, AQU65369.1, AQU65370.1, AQU65371.1 -> Mixed, incl. Glycosyl hydrolases family 18, and WD40 repeats
AQU65662.1, AQU66635.1, BBN63_21965, AQU71363.1, AQU71364.1, AQU71365.1, AQU69958.1, AQU69959.1, BBN63_31920, AQU70107.1 -> Mixed, incl. Peptidase M15 , and Prolyl oligopeptidase family
AQU65662.1, AQU66635.1, BBN63_21965, BBN63_31920, AQU70107.1 -> Peptidase M15 , and Glyoxalase/Bleomycin resistance protein/Dioxygenase superfamily
AQU71363.1, AQU71364.1, AQU71365.1, AQU69958.1, AQU69959.1 -> Prolyl oligopeptidase family, and Glycoside hydrolase family 16
AQU65141.1, AQU65373.1, AQU65389.1, AQU70616.1, AQU66514.1, AQU66515.1, AQU66516.1, AQU66763.1, AQU67133.1, AQU67134.1, AQU67135.1, AQU70913.1, AQU70933.1, AQU67539.1, AQU67813.1, AQU67814.1, AQU67815.1, AQU67816.1, AQU67817.1, AQU67818.1, AQU67819.1, AQU67820.1, AQU67821.1, AQU67823.1, AQU67824.1, AQU71072.1, AQU68165.1, AQU68169.1, AQU71073.1, AQU68172.1, AQU68173.1, AQU71074.1, AQU68174.1, AQU68175.1, AQU69223.1, AQU69224.1, AQU69225.1 -> Mostly uncharacterized, incl. Oxidoreductase family, NAD-binding Rossmann fold, and Ubiquinone and other terpenoid-quinone biosynthesis
AQU65141.1, AQU65373.1, AQU66514.1, AQU66515.1, AQU66516.1, AQU70913.1, AQU67539.1, AQU71072.1, AQU68165.1, AQU68169.1, AQU71073.1, AQU68172.1, AQU68173.1, AQU71074.1, AQU68174.1, AQU68175.1, AQU69223.1, AQU69224.1, AQU69225.1 -> Mixed, incl. Oxidoreductase family, NAD-binding Rossmann fold, and Ubiquinone and other terpenoid-quinone biosynthesis
AQU71072.1, AQU68165.1, AQU68169.1, AQU71073.1, AQU68172.1, AQU68173.1, AQU71074.1, AQU68174.1, AQU68175.1, AQU69223.1, AQU69224.1, AQU69225.1 -> Mixed, incl. Oxidoreductase family, NAD-binding Rossmann fold, and Domain of unknown function (DUF4287)
AQU71073.1, AQU68172.1, AQU68173.1, AQU71074.1, AQU68174.1 -> Mixed, incl. Malate dehydrogenase activity, and Inositol 2-dehydrogenase activity
AQU65141.1, AQU65373.1, AQU66516.1, AQU70913.1, AQU67539.1 -> Mixed, incl. Orc1-like, AAA ATPase domain, and CobQ/CobB/MinD/ParA nucleotide binding domain
AQU65389.1, AQU70616.1, AQU66763.1, AQU67133.1, AQU67134.1, AQU67135.1, AQU70933.1, AQU67813.1, AQU67814.1, AQU67815.1, AQU67816.1, AQU67817.1, AQU67818.1, AQU67819.1, AQU67820.1, AQU67821.1, AQU67823.1, AQU67824.1 -> Mostly uncharacterized, incl. Protein of unknown function (DUF4240), and Flotillin family
AQU66763.1, AQU67133.1, AQU67134.1, AQU67135.1, AQU70933.1, AQU67823.1, AQU67824.1 -> Mixed, incl. Flotillin family, and Helix-turn-helix domain
AQU67813.1, AQU67814.1, AQU67815.1, AQU67816.1, AQU67817.1, AQU67818.1 -> Mixed, incl. Protein of unknown function (DUF2637), and The UbiC transcription regulator-associated (UTRA) domain is a conserved ligand-binding domain that has a similar fold to PUBMED:12757941. It is believed to modulate activity of bacterial transcription factors in response to binding small molecules.
AQU70756.1, AQU66525.1, AQU66526.1, AQU70790.1, AQU66527.1, AQU66819.1, AQU67185.1, AQU67186.1, AQU67187.1, AQU67188.1, AQU70898.1, AQU67189.1, AQU67240.1, AQU67241.1, AQU67262.1, AQU67263.1, AQU67357.1, AQU67358.1, AQU67359.1, AQU67542.1, AQU67543.1, AQU67544.1, AQU67545.1, AQU70958.1, AQU70957.1, AQU67939.1, AQU67940.1, AQU67941.1, AQU67942.1, AQU68056.1, AQU68057.1, AQU71048.1, AQU68391.1, AQU68392.1, AQU68393.1, AQU68394.1, BBN63_25185, AQU71223.1, AQU69444.1, AQU69445.1, AQU69446.1, AQU71288.1, AQU71289.1, AQU69449.1, AQU69450.1, AQU69451.1, AQU69540.1, AQU69541.1, AQU69542.1 -> Mixed, incl. Glycoside transport, and Daunorubicin resistance ABC transporter ATP-binding subunit DrrA
AQU70756.1, AQU66525.1, AQU66526.1, AQU70790.1, AQU66527.1, AQU66819.1, AQU67240.1, AQU67241.1, AQU67262.1, AQU67263.1, AQU67542.1, AQU67543.1, AQU67544.1, AQU67545.1, AQU70958.1, AQU70957.1, AQU67939.1, AQU67940.1, AQU67941.1, AQU67942.1, AQU68056.1, AQU68057.1, AQU71048.1, AQU68391.1, AQU68392.1, AQU68393.1, AQU68394.1, BBN63_25185, AQU71223.1, AQU69444.1, AQU69445.1, AQU69446.1, AQU71288.1, AQU71289.1, AQU69449.1, AQU69450.1, AQU69451.1, AQU69540.1, AQU69541.1, AQU69542.1 -> Mixed, incl. Glycoside transport, and Daunorubicin resistance ABC transporter ATP-binding subunit DrrA
AQU66525.1, AQU66526.1, AQU70790.1, AQU66527.1, AQU66819.1, AQU67240.1, AQU67241.1, AQU67262.1, AQU67263.1, AQU67542.1, AQU67543.1, AQU67544.1, AQU67545.1, AQU70958.1, AQU70957.1, AQU67939.1, AQU67940.1, AQU67941.1, AQU67942.1, AQU68056.1, AQU68057.1, AQU71048.1, AQU68391.1, AQU68392.1, AQU68393.1, AQU68394.1, BBN63_25185, AQU71223.1, AQU69449.1, AQU69450.1, AQU69451.1, AQU69540.1, AQU69541.1, AQU69542.1 -> Mixed, incl. Glycoside transport, and Daunorubicin resistance ABC transporter ATP-binding subunit DrrA
AQU66819.1, AQU67240.1, AQU67241.1, AQU67262.1, AQU67263.1, AQU67939.1, AQU67940.1, AQU67941.1, AQU67942.1, AQU68056.1, AQU68057.1, AQU71048.1, AQU68391.1, AQU68392.1, AQU68393.1, AQU68394.1, BBN63_25185, AQU71223.1, AQU69449.1, AQU69450.1, AQU69451.1, AQU69540.1, AQU69541.1, AQU69542.1 -> Mixed, incl. Glycoside transport, and Daunorubicin resistance ABC transporter ATP-binding subunit DrrA
AQU66819.1, AQU67240.1, AQU67241.1, AQU67262.1, AQU67263.1, AQU68056.1, AQU68057.1, AQU71048.1, BBN63_25185, AQU71223.1, AQU69449.1, AQU69450.1, AQU69451.1, AQU69540.1, AQU69541.1, AQU69542.1 -> Glycoside transport, and Daunorubicin resistance ABC transporter ATP-binding subunit DrrA
AQU66819.1, AQU67240.1, AQU67241.1, AQU67262.1, AQU67263.1, AQU68056.1, AQU68057.1, AQU71048.1, BBN63_25185, AQU71223.1 -> Glycoside transport, and Daunorubicin resistance ABC transporter ATP-binding subunit DrrA
AQU66819.1, AQU67240.1, AQU67241.1, AQU67262.1, AQU67263.1 -> Glycoside transport, and Daunorubicin resistance ABC transporter ATP-binding subunit DrrA
AQU70699.1, murC, AQU65987.1, AQU66147.1, AQU66224.1, AQU70747.1, ddl, BBN63_12440, AQU66970.1, murB, AQU67206.1, AQU67301.1, AQU67537.1, AQU67663.1, AQU67858.1, AQU68274.1, AQU68474.1, ftsE, AQU68476.1, AQU68477.1, murA, AQU68547.1, AQU68724.1, AQU68727.1, AQU71172.1, AQU68729.1, AQU68730.1, BBN63_23570, AQU71173.1, AQU68732.1, AQU71176.1, AQU68744.1, AQU68855.1, AQU69134.1, AQU69135.1, AQU69136.1, rsmH, AQU69139.1, AQU69140.1, murE, murF, mraY, murD, AQU71251.1, murG, ftsQ, ftsZ, AQU69148.1, AQU69149.1, sepF-2, AQU69151.1, AQU69152.1, sepF-3, mltG, mltG-2, AQU70322.1 -> Mixed, incl. Cell cycle, and Peptidase family M23
AQU70699.1, murC, AQU65987.1, AQU66147.1, AQU70747.1, ddl, BBN63_12440, AQU66970.1, murB, AQU67206.1, AQU67301.1, AQU67537.1, AQU67663.1, AQU67858.1, AQU68274.1, AQU68474.1, ftsE, AQU68476.1, AQU68477.1, murA, AQU68547.1, AQU69134.1, AQU69135.1, AQU69136.1, rsmH, AQU69139.1, AQU69140.1, murE, murF, mraY, murD, AQU71251.1, murG, ftsQ, ftsZ, AQU69148.1, AQU69149.1, sepF-2, AQU69151.1, AQU69152.1, sepF-3, mltG, mltG-2, AQU70322.1 -> Mixed, incl. Cell cycle, and Peptidase family M23
murC, AQU65987.1, AQU70747.1, ddl, AQU66970.1, murB, murA, AQU69134.1, AQU69135.1, AQU69136.1, rsmH, AQU69139.1, AQU69140.1, murE, murF, mraY, murD, AQU71251.1, murG, ftsQ, ftsZ, AQU69148.1, AQU69149.1, sepF-2, AQU69151.1, AQU69152.1, sepF-3 -> Cell cycle, and D-Alanine metabolism
